A KEGG organism pathway
Organism: Pan paniscus (bonobo) (Eukaryotes > Animals > Mammals > Primates)
Genes are placed on KEGG's reference pathway by orthology. The organism may not use every step.

Interactions and regulation (reference wiring, genes placed by orthology):
- Key: -> activation, -| inhibition, => induced expression, =| repressed expression, --- binding, -+- dissociation, ..> indirect effect, -/- lost interaction, ... state change.
- RSPO1 group (RSPO1, RSPO2, RSPO3, RSPO4) is linked to LGR4/LGR5/LGR6 (relation type not given)
- RSPO1 group -| RNF43; ZNRF3
- ZNRF3 -| FZD2 group (FZD2, FZD3, FZD4, FZD5, FZD8, FZD6, FZD7, FZD1, FZD10, FZD9)
- FZD2 group ..> DVL3/DVL2/DVL1
- DVL3/DVL2/DVL1 -| GSK3B
- DVL3/DVL2/DVL1 --- CSNK2A1/CSNK2A2/CSNK2B
- GSK3B --- FRAT1/FRAT2
- GSK3B -| CTNNB1 (phosphorylation)
- FRAT1/FRAT2 --- DVL3/DVL2/DVL1
- CTNNB1 -> TCF7 group (TCF7, TCF7L1, TCF7L2, LEF1)
- TCF7 group => MYC; JUN; FOSL1; CCND1/CCND2/CCND3; PPARD; MMP7
- RNF43 -| FZD2 group
- PORCN -> WNT2 group (WNT2, WNT2B, WNT3, WNT3A, WNT4, WNT5A, WNT5B, WNT6, WNT7A, WNT7B, WNT8A, WNT8B, WNT9B, WNT9A, WNT10B, WNT10A, WNT11, WNT16, WNT1)
- WNT2 group -> FZD2 group; LRP6/LRP5
- LRP6/LRP5 --- FZD2 group
- CER1 -| WNT2 group
- NOTUM -| WNT2 group
- SERPINF1 -| LRP6/LRP5
- SFRP1 group (SFRP1, SFRP2, FRZB, SFRP4, SFRP5) -| WNT2 group; FZD2 group
- CXXC4 -| DVL3/DVL2/DVL1
- PRKACG/PRKACB/PRKACA --- PSEN1
- PRKACG/PRKACB/PRKACA -| GSK3B
- PRKACG/PRKACB/PRKACA phosphorylates CTNNB1
- PSEN1 -> CTNNB1
- CSNK1A1/CSNK1A1L --- AXIN1/AXIN2; CTNNB1
- AXIN1/AXIN2 --- CSNK1E; DVL3/DVL2/DVL1; GSK3B; APC/APC2; CTNNB1
- APC/APC2 --- CTNNB1; DVL3/DVL2/DVL1
- LZTS2 -| CTNNB1
- MAP3K7 phosphorylates NLK/100980541 [NLK]
- NLK/100980541 [NLK] -| TCF7 group (phosphorylation)
- CHD8 -| CTNNB1
- RUVBL1 --- TCF7 group; CTNNB1
- SMAD4 -> TCF7 group
- EP300/CREBBP --- TCF7 group
- WIF1 -| WNT2 group
- DKK1/DKK4/DKK2 -| LRP6/LRP5
- SOST -| LRP6/LRP5
- BAMBI -> LRP6/LRP5; FZD2 group (binding/association)
- BAMBI -> DVL3/DVL2/DVL1
- APCDD1/APCDD1L -| WNT2 group; LRP6/LRP5
- NKD1/NKD2 -> DVL3/DVL2/DVL1
- NKD1/NKD2 -| DVL3/DVL2/DVL1
- DVL3/DVL2/DVL1 ..> RAC1 group (RAC1, RAC2, RAC3, 100989777 [RAC1])
- DVL3/DVL2/DVL1 --- VANGL1/VANGL2; PRICKLE3 group (PRICKLE3, PRICKLE2, PRICKLE1, PRICKLE4)
- PRICKLE3 group --- VANGL1/VANGL2
- RAC1 group -> MAPK10/MAPK8/MAPK9
- SENP2 -| DVL3/DVL2/DVL1
- TP53 ..> SIAH1/100985136 [SIAH1]
- SIAH1/100985136 [SIAH1] --- CACYBP; CTNNB1
- CACYBP --- SKP1/106635345 [SKP1]/100996208 [SKP1]
- SKP1/106635345 [SKP1]/100996208 [SKP1] --- TBL1X/TBL1XR1
- TBL1X/TBL1XR1 --- APC/APC2
- TBL1X/TBL1XR1 ubiquitinates CTNNB1
- APC/APC2 --- SKP1/106635345 [SKP1]/100996208 [SKP1]
- FBXW11/BTRC ubiquitinates CTNNB1
- FBXW11/BTRC --- SKP1/106635345 [SKP1]/100996208 [SKP1]
- SKP1/106635345 [SKP1]/100996208 [SKP1] --- CUL1
- CUL1 --- RBX1/100970959 [RBX1]
- CTNNBIP1 -| CTNNB1
- MCC -| CCAR2
- CCAR2 -| SIRT1
- SIRT1 -| CTNNB1
- SOX17 -| TCF7 group
- CTBP2/CTBP1 -| TCF7 group
- TLE1 group (TLE1, TLE3, TLE7, TLE2, TLE6, TLE4) -| TCF7 group
- CTNND2 -| TCF7 group
- RHOA ..> MAPK10/MAPK8/MAPK9
- RHOA -+- DAAM1/DAAM2
- RHOA -> ROCK2
- DAAM1/DAAM2 --- DVL3/DVL2/DVL1
- WNT11 -> FZD2 group
- FZD2 group --- GPC4; ROR1/ROR2; RYK
- INVS --- DVL3/DVL2/DVL1
- WNT5A/WNT5B -> FZD2 group
- FZD2 group ..> PLCB1 group (PLCB1, PLCB3, PLCB2, PLCB4)
- PLCB1 group is linked to CAMK2A group (CAMK2A, CAMK2D, CAMK2G, CAMK2B), PPP3CA group (PPP3CA, PPP3CB, PPP3CC, PPP3R2, PPP3R1) and PRKCA/PRKCB/PRKCG via Calcium cation
- PPP3CA group dephosphorylates NFATC1 group (NFATC1, NFATC2, NFATC3, NFATC4)

Genes:
- PORCN (100975031): protein-serine O-palmitoleoyltransferase porcupine isoform X5 [K00181; EC 2.3.1.250]
- WNT1 (100995465): proto-oncogene Wnt-1 [K03209]
- WNT2 (100990322): protein Wnt-2 [K00182]
- WNT2B (100983371): protein Wnt-2b [K00182]
- WNT3 (100992553): proto-oncogene Wnt-3 [K00312]
- WNT3A (100977143): protein Wnt-3a [K00312]
- WNT4 (100992168): protein Wnt-4 [K00408]
- WNT5A (100990957): protein Wnt-5a isoform X1 [K00444]
- WNT5B (100975676): protein Wnt-5b isoform X2 [K00444]
- WNT6 (100987794): protein Wnt-6 [K00445]
- WNT7A (100995012): protein Wnt-7a isoform X1 [K00572]
- WNT7B (100977315): protein Wnt-7b isoform X2 [K00572]
- WNT8A (100993563): protein Wnt-8a isoform X1 [K00714]
- WNT8B (130540558): protein Wnt-8b [K00714]
- WNT9B (100993261): protein Wnt-9b isoform X1 [K01064]
- WNT9A (100986204): protein Wnt-9a [K01064]
- WNT10B (100995123): protein Wnt-10b [K01357]
- WNT10A (100988140): protein Wnt-10a [K01357]
- WNT11 (100989115): protein Wnt-11 [K01384]
- WNT16 (100985948): protein Wnt-16 isoform X1 [K01558]
- CER1 (100982792): cerberus [K01645]
- NOTUM (100981289): palmitoleoyl-protein carboxylesterase NOTUM [K19882; EC 3.1.1.98]
- WIF1 (100988072): wnt inhibitory factor 1 [K01691]
- SOST (100988982): sclerostin [K16834]
- DKK1 (100975926): dickkopf-related protein 1 [K02165]
- DKK4 (100989056): dickkopf-related protein 4 [K02165]
- DKK2 (100992851): dickkopf-related protein 2 [K02165]
- SERPINF1 (100981201): pigment epithelium-derived factor isoform X4 [K19614]
- SFRP1 (100967709): secreted frizzled-related protein 1 isoform X1 [K02166]
- SFRP2 (100994416): secreted frizzled-related protein 2 [K02176]
- FRZB (100980463): secreted frizzled-related protein 3 [K25481]
- SFRP4 (100967992): secreted frizzled-related protein 4 [K02185]
- SFRP5 (100995120): secreted frizzled-related protein 5 [K02222]
- RSPO1 (100969285): R-spondin-1 [K19471]
- RSPO2 (100989500): R-spondin-2 isoform X3 [K23097]
- RSPO3 (100988869): R-spondin-3 [K23098]
- RSPO4 (100972615): R-spondin-4 isoform X1 [K23099]
- LGR4 (100995615): leucine-rich repeat-containing G-protein coupled receptor 4 [K04309]
- LGR5 (100979934): leucine-rich repeat-containing G-protein coupled receptor 5 isoform X1 [K04308]
- LGR6 (100972525): leucine-rich repeat-containing G-protein coupled receptor 6 isoform X3 [K08399]
- RNF43 (100990627): E3 ubiquitin-protein ligase RNF43 isoform X2 [K15694; EC 2.3.2.27]
- ZNRF3 (100973881): E3 ubiquitin-protein ligase ZNRF3 isoform X2 [K16273; EC 2.3.2.27]
- FZD7 (100983788): frizzled-7 [K02432]
- FZD1 (103784670): frizzled-1 [K02432]
- FZD2 (100994538): frizzled-2 [K02235]
- FZD3 (100984879): frizzled-3 isoform X1 [K02329]
- FZD4 (100984214): frizzled-4 [K02354]
- FZD5 (100977034): frizzled-5 [K02375]
- FZD8 (117974549): frizzled-8 [K02375]
- FZD6 (100980889): frizzled-6 [K02376]
- FZD10 (100977692): frizzled-10 [K02842]
- FZD9 (100982738): frizzled-9 [K02842]
- LRP6 (100992719): low-density lipoprotein receptor-related protein 6 isoform X1 [K03068]
- LRP5 (100994237): low-density lipoprotein receptor-related protein 5 isoform X3 [K03068]
- BAMBI (100975118): BMP and activin membrane-bound inhibitor homolog [K10162]
- APCDD1 (100990565): protein APCDD1 [K25812]
- APCDD1L (100986468): protein APCDD1-like [K25812]
- CSNK1E (100975570): casein kinase I isoform X3 [K08960; EC 2.7.11.1]
- CCDC88C (100973063): protein Daple isoform X1 [K25811]
- DVL3 (100977837): segment polarity protein dishevelled homolog DVL-3 isoform X1 [K02353]
- DVL2 (100986952): segment polarity protein dishevelled homolog DVL-2 isoform X1 [K02353]
- DVL1 (100991559): segment polarity protein dishevelled homolog DVL-1 isoform X1 [K02353]
- FRAT1 (117974699): proto-oncogene FRAT1 [K03069]
- FRAT2 (100980813): GSK-3-binding protein FRAT2 [K03096]
- CSNK2A1 (100982778): casein kinase II subunit alpha [K03097; EC 2.7.11.1]
- CSNK2A2 (100968167): casein kinase II subunit alpha' [K03097; EC 2.7.11.1]
- CSNK2B (100967425): casein kinase II subunit beta [K03115]
- NKD1 (100978387): protein naked cuticle homolog 1 [K03213]
- NKD2 (134730411): protein naked cuticle homolog 2 isoform X1 [K03213]
- CXXC4 (103783536): CXXC-type zinc finger protein 4 [K03344]
- SENP2 (100987597): sentrin-specific protease 2 isoform X1 [K03345; EC 3.4.22.68]
- GSK3B (100972306): glycogen synthase kinase-3 beta isoform X2 [K03083; EC 2.7.11.26]
- CTNNB1 (100982035): catenin beta-1 isoform X1 [K02105]
- AXIN1 (100986279): axin-1 isoform X1 [K02157]
- AXIN2 (100990800): axin-2 isoform X1 [K04385]
- APC (100992823): adenomatous polyposis coli protein isoform X9 [K02085]
- APC2 (129394699): adenomatous polyposis coli protein 2 isoform X1 [K02085]
- CSNK1A1 (100978340): casein kinase I isoform X3 [K08957; EC 2.7.11.1]
- CSNK1A1L (100988309): casein kinase I [K08957; EC 2.7.11.1]
- TCF7 (100980839): transcription factor 7 isoform X2 [K02620]
- TCF7L1 (100968002): transcription factor 7-like 1 isoform X1 [K04490]
- TCF7L2 (100978424): transcription factor 7-like 2 isoform X1 [K04491]
- LEF1 (100995847): lymphoid enhancer-binding factor 1 isoform X2 [K04492]
- LZTS2 (100972215): leucine zipper putative tumor suppressor 2 isoform X1 [K26471]
- CTNNBIP1 (130540442): beta-catenin-interacting protein 1 [K04493]
- CBY1 (100979959): protein chibby homolog 1 isoform X4 [K23402]
- CHD8 (100990291): chromodomain-helicase-DNA-binding protein 8 isoform X1 [K04494; EC 5.6.2.-]
- MCC (100991342): colorectal mutant cancer protein isoform X3 [K26734]
- CCAR2 (100976504): cell cycle and apoptosis regulator protein 2 isoform X1 [K25816]
- SIRT1 (100984983): NAD-dependent protein deacetylase sirtuin-1 isoform X2 [K11411; EC 2.3.1.286]
- SOX17 (100969672): transcription factor SOX-17 [K04495]
- CTBP2 (100983301): C-terminal-binding protein 2 isoform X2 [K04496; EC 1.1.1.428]
- CTBP1 (100976410): C-terminal-binding protein 1 isoform X3 [K04496; EC 1.1.1.428]
- TLE1 (100984055): transducin-like enhancer protein 1 isoform X3 [K04497]
- TLE3 (100995073): transducin-like enhancer protein 3 isoform X1 [K04497]
- TLE7 (117976289): transducin-like enhancer protein 7 [K04497]
- TLE2 (100972269): transducin-like enhancer protein 2 isoform X1 [K04497]
- TLE6 (100971919): transducin-like enhancer protein 6 [K04497]
- TLE4 (100995596): transducin-like enhancer protein 4 isoform X1 [K04497]
- CTNND2 (100976372): catenin delta-2 isoform X4 [K23491]
- EP300 (100983185): histone acetyltransferase p300 isoform X2 [K04498; EC 2.3.1.48]
- CREBBP (100984888): CREB-binding protein isoform X3 [K04498; EC 2.3.1.48]
- RUVBL1 (100980141): ruvB-like 1 isoform X1 [K04499; EC 5.6.2.4]
- SMAD4 (100991127): mothers against decapentaplegic homolog 4 isoform X1 [K04501]
- SMAD3 (100993322): mothers against decapentaplegic homolog 3 isoform X1 [K23605]
- MAP3K7 (100974026): mitogen-activated protein kinase kinase kinase 7 isoform X1 [K04427; EC 2.7.11.25]
- NLK (100979222): serine/threonine-protein kinase NLK isoform X1 [K04468; EC 2.7.11.24]
- 100980541: serine\/threonine-protein kinase NLK-like [K04468; EC 2.7.11.24]
- MYC (103786410): myc proto-oncogene protein [K04377]
- JUN (100980908): transcription factor Jun [K04448]
- FOSL1 (100990915): fos-related antigen 1 isoform X1 [K04502]
- CCND1 (100995605): G1/S-specific cyclin-D1 isoform X2 [K04503]
- CCND2 (100990850): G1/S-specific cyclin-D2 [K10151]
- CCND3 (100972595): G1/S-specific cyclin-D3 isoform X2 [K10152]
- CCN4 (100990243): CCN family member 4 isoform X1 [K22471]
- PPARD (100968408): peroxisome proliferator-activated receptor delta isoform X1 [K04504]
- MMP7 (100969359): matrilysin [K01397; EC 3.4.24.23]
- PSEN1 (100969213): presenilin-1 isoform X1 [K04505; EC 3.4.23.-]
- PRKACG (100982589): cAMP-dependent protein kinase catalytic subunit gamma [K04345; EC 2.7.11.11]
- PRKACB (100970917): cAMP-dependent protein kinase catalytic subunit beta isoform X1 [K04345; EC 2.7.11.11]
- PRKACA (100968237): cAMP-dependent protein kinase catalytic subunit alpha isoform X1 [K04345; EC 2.7.11.11]
- TP53 (100973941): cellular tumor antigen p53 isoform X2 [K04451]
- SIAH1 (100979152): E3 ubiquitin-protein ligase SIAH1 isoform X1 [K04506; EC 2.3.2.27]
- 100985136: E3 ubiquitin-protein ligase SIAH1-like [K04506; EC 2.3.2.27]
- CACYBP (100977850): calcyclin-binding protein [K04507]
- 106635345: S-phase kinase-associated protein 1-like [K03094]
- 100996208: S-phase kinase-associated protein 1-like [K03094]
- SKP1 (100981953): S-phase kinase-associated protein 1 [K03094]
- TBL1X (100974072): F-box-like/WD repeat-containing protein TBL1X isoform X2 [K04508]
- TBL1XR1 (100992638): F-box-like/WD repeat-containing protein TBL1XR1 isoform X1 [K04508]
- FBXW11 (100976100): F-box/WD repeat-containing protein 11 isoform X7 [K03362]
- BTRC (100977066): F-box/WD repeat-containing protein 1A isoform X10 [K03362]
- CUL1 (100972042): cullin-1 [K03347]
- RBX1 (100981636): E3 ubiquitin-protein ligase RBX1 [K03868; EC 2.3.2.32]
- 100970959: E3 ubiquitin-protein ligase RBX1-like [K03868; EC 2.3.2.32]
- GPC4 (100980512): glypican-4 [K08110]
- ROR1 (100970597): inactive tyrosine-protein kinase transmembrane receptor ROR1 isoform X1 [K05122; EC 2.7.10.1]
- ROR2 (100987392): tyrosine-protein kinase transmembrane receptor ROR2 [K05123; EC 2.7.10.1]
- RYK (100994658): tyrosine-protein kinase RYK isoform X2 [K05128; EC 2.7.10.1]
- VANGL1 (100995324): vang-like protein 1 [K04510]
- VANGL2 (100992381): vang-like protein 2 [K04510]
- PRICKLE3 (100986927): prickle planar cell polarity protein 3 isoform X1 [K04511]
- PRICKLE2 (100978097): prickle-like protein 2 isoform X2 [K04511]
- PRICKLE1 (100993173): prickle-like protein 1 [K04511]
- PRICKLE4 (100972948): prickle-like protein 4 isoform X3 [K04511]
- INVS (100988368): inversin isoform X2 [K19626]
- DAAM1 (100974544): disheveled-associated activator of morphogenesis 1 isoform X2 [K04512]
- DAAM2 (100983888): disheveled-associated activator of morphogenesis 2 isoform X4 [K04512]
- RHOA (100995642): transforming protein RhoA isoform X1 [K04513]
- ROCK2 (100969111): rho-associated protein kinase 2 [K17388; EC 2.7.11.39]
- 100989777: ras-related C3 botulinum toxin substrate 1 [K04392]
- RAC1 (100976112): ras-related C3 botulinum toxin substrate 1 isoform X2 [K04392]
- RAC2 (100993959): ras-related C3 botulinum toxin substrate 2 [K07860]
- RAC3 (100988790): ras-related C3 botulinum toxin substrate 3 isoform X1 [K07861]
- MAPK10 (100984173): mitogen-activated protein kinase 10 isoform X5 [K04440; EC 2.7.11.24]
- MAPK8 (100982480): mitogen-activated protein kinase 8 isoform X1 [K04440; EC 2.7.11.24]
- MAPK9 (100990080): mitogen-activated protein kinase 9 isoform X1 [K04440; EC 2.7.11.24]
- PLCB1 (100969660): 1-phosphatidylinositol 4,5-bisphosphate phosphodiesterase beta-1 isoform X2 [K05858; EC 3.1.4.11]
- PLCB3 (100987524): 1-phosphatidylinositol 4,5-bisphosphate phosphodiesterase beta-3 [K05858; EC 3.1.4.11]
- PLCB2 (100969344): 1-phosphatidylinositol 4,5-bisphosphate phosphodiesterase beta-2 isoform X8 [K05858; EC 3.1.4.11]
- PLCB4 (100978643): 1-phosphatidylinositol 4,5-bisphosphate phosphodiesterase beta-4 isoform X1 [K05858; EC 3.1.4.11]
- CAMK2A (100973727): calcium/calmodulin-dependent protein kinase type II subunit alpha isoform X3 [K04515; EC 2.7.11.17]
- CAMK2D (100983859): calcium/calmodulin-dependent protein kinase type II subunit delta isoform X24 [K04515; EC 2.7.11.17]
- CAMK2G (100982179): calcium/calmodulin-dependent protein kinase type II subunit gamma isoform X1 [K04515; EC 2.7.11.17]
- CAMK2B (100986246): calcium/calmodulin-dependent protein kinase type II subunit beta isoform X1 [K04515; EC 2.7.11.17]
- PPP3CA (100976987): protein phosphatase 3 catalytic subunit alpha isoform X1 [K04348; EC 3.1.3.16]
- PPP3CB (100968593): serine/threonine-protein phosphatase 2B catalytic subunit beta isoform isoform X1 [K04348; EC 3.1.3.16]
- PPP3CC (100976831): serine/threonine-protein phosphatase 2B catalytic subunit gamma isoform isoform X5 [K04348; EC 3.1.3.16]
- PPP3R2 (100995767): calcineurin subunit B type 2 [K06268]
- PPP3R1 (117979174): calcineurin subunit B type 1 isoform X2 [K06268]
- PRKCA (100967981): protein kinase C alpha type [K02677; EC 2.7.11.13]
- PRKCB (100970296): protein kinase C beta type isoform X1 [K19662; EC 2.7.11.13]
- PRKCG (100990245): protein kinase C gamma type [K19663; EC 2.7.11.13]
- NFATC1 (100974281): nuclear factor of activated T-cells, cytoplasmic 1 isoform X1 [K04446]
- NFATC2 (100980286): nuclear factor of activated T-cells, cytoplasmic 2 isoform X1 [K17332]
- NFATC3 (100988212): nuclear factor of activated T-cells, cytoplasmic 3 isoform X1 [K17333]
- NFATC4 (100982481): nuclear factor of activated T-cells, cytoplasmic 4 isoform X6 [K17334]

Compounds on the reference map, across all species:
Calcium cation

The pathway described above: Wnt signaling pathway - Pan paniscus (bonobo)
KEGG pathway pps04310
Class: Environmental Information Processing > Signal transduction

Wnt proteins are secreted morphogens that are required for basic developmental processes, such as cell-fate specification, progenitor-cell proliferation and the control of asymmetric cell division, in many different species and organs. There are at least three different Wnt pathways: the canonical pathway, the planar cell polarity (PCP) pathway and the Wnt/Ca2+ pathway. In the canonical Wnt pathway, the major effect of Wnt ligand binding to its receptor is the stabilization of cytoplasmic beta-catenin through inhibition of the bea-catenin degradation complex. Beta-catenin is then free to enter the nucleus and activate Wnt-regulated genes through its interaction with TCF (T-cell factor) family transcription factors and concomitant recruitment of coactivators. Planar cell polarity (PCP) signaling leads to the activation of the small GTPases RHOA (RAS homologue gene-family member A) and RAC1, which activate the stress kinase JNK (Jun N-terminal kinase) and ROCK (RHO-associated coiled-coil-containing protein kinase 1) and leads to remodelling of the cytoskeleton and changes in cell adhesion and motility. WNT-Ca2+ signalling is mediated through G proteins and phospholipases and leads to transient increases in cytoplasmic free calcium that subsequently activate the kinase PKC (protein kinase C) and CAMKII (calcium calmodulin mediated kinase II) and the phosphatase calcineurin.

Related pathways:
- MAPK signaling pathway; Cell cycle; p53 signaling pathway; Ubiquitin mediated proteolysis; TGF-beta signaling pathway; Focal adhesion; Adherens junction; Alzheimer disease
